Organism: Wenzhouxiangella marina. Proteins placed by automatic annotation (unreviewed entries).

Sub-pathway: CoA from (R)-pantothenate
Step 1 of 5: pantothenate kinase (EC 2.7.1.33). Genes: WM2015_2818 (A0A0K0XZS7)
  (R)-pantothenate + ATP = (R)-4'-phosphopantothenate + ADP + H(+) [RHEA:16373]
Step 3 of 5: phosphopantothenoylcysteine decarboxylase (EC 4.1.1.36); phosphopantothenate--cysteine ligase (CTP) (EC 6.3.2.5). Genes: coaBC (WM2015_117, A0A0K0XS42)
  N-[(R)-4-phosphopantothenoyl]-L-cysteine + H(+) = (R)-4'-phosphopantetheine + CO2 [RHEA:16793]
  (R)-4'-phosphopantothenate + L-cysteine + CTP = N-[(R)-4-phosphopantothenoyl]-L-cysteine + CMP + diphosphate + H(+) [RHEA:19397]
Step 4 of 5: pantetheine-phosphate adenylyltransferase (EC 2.7.7.3). Genes: coaD (WM2015_1634, A0A0K0XWC3)
  (R)-4'-phosphopantetheine + ATP + H(+) = 3'-dephospho-CoA + diphosphate [RHEA:19801]
Step 5 of 5: dephospho-CoA kinase (EC 2.7.1.24). Genes: coaE (WM2015_1645, A0A0K0XWG8)
  3'-dephospho-CoA + ATP = ADP + CoA + H(+) [RHEA:18245]

Pathway: coenzyme A biosynthesis (cofactor biosynthesis) in Wenzhouxiangella marina.
